Tetrahydrofolate interconversion in Ferroplasma acidiphilum

Class: One-carbon metabolism. Proteins placed by automatic annotation (unreviewed entries).

Member: formate--tetrahydrofolate ligase (EC 6.3.4.3). Genes: fhs (FAD_1543, A0A1V0N5H5)
  (6S)-5,6,7,8-tetrahydrofolate + formate + ATP = (6R)-10-formyltetrahydrofolate + ADP + phosphate [RHEA:20221]
Member: methenyltetrahydrofolate cyclohydrolase (EC 3.5.4.9); methylenetetrahydrofolate dehydrogenase (NADP(+)) (EC 1.5.1.5). Genes: folD (FAD_1214, A0A1V0N4Q4)
  (6R)-5,10-methenyltetrahydrofolate + H2O = (6R)-10-formyltetrahydrofolate + H(+) [RHEA:23700]
  (6R)-5,10-methylene-5,6,7,8-tetrahydrofolate + NADP(+) = (6R)-5,10-methenyltetrahydrofolate + NADPH [RHEA:22812]
